Phosphate and sulfur in Marinobacter salarius R9SW1
Subsystem of EMBL GEMs Marinobacter salarius R9SW1, a genome-scale metabolic model of Marinobacter salarius R9SW1. It holds 3 reactions and 1 gene.
The model file names no subsystems; reactions are grouped by the subsystem or pathway that their identifiers have in BiGG, VMH, KEGG or MetaCyc, so a group may be only a fragment of its pathway.

- O2 + Flavin mononucleotide reduced + Hexanesulfonate → FMN + H+ + H2O + Sulfite + Hexanal in the cytosol. FMN dependent monooxygenase  hexanesulfonate, no gene assigned.
- 4 H+ + 3 NADPH + Sulfite → 3 H2O + Hydrogen sulfide + 3 NADP+ in the cytosol. Sulfite reductase  NADPH2 (EC 1.8.1.2), encoded by WP_041332500.1.
- O2 + Taurine + Flavin mononucleotide reduced → FMN + H+ + H2O + Sulfite + Aminoacetaldehyde in the cytosol. FMN dependent monooxygenase  taurine, no gene assigned.